# Porphyrin metabolism - Rickettsia massiliae MTU5
KEGG pathway rms00860
Organism: Rickettsia massiliae MTU5 (Prokaryotes > Bacteria > Alphaproteobacteria > Rickettsia)
The steps and any description are KEGG's general ones. This genome's genes are matched to them by orthology.
Class: Metabolism > Metabolism of cofactors and vitamins

[Heme biosynthesis, plants and bacteria, glutamate => heme (module M00121, partly present)]
1. L-Glutamate => L-Glutamyl-tRNA(Glu). tRNA(Glu) + L-Glutamate + ATP <=> L-Glutamyl-tRNA(Glu) + Diphosphate + AMP (R05578, EC 6.1.1.17). Catalysed by glutamyl-tRNA synthetase: gltX1 (RMA_0462), gltX2 (RMA_0992).
2. L-Glutamyl-tRNA(Glu) => (S)-4-Amino-5-oxopentanoate. Reaction R04109. No gene is listed for this step.
3. (S)-4-Amino-5-oxopentanoate => 5-Aminolevulinate. Reaction R02272. No gene is listed for this step.
4. 5-Aminolevulinate => Porphobilinogen. 2 5-Aminolevulinate <=> Porphobilinogen + 2 H2O (R00036, EC 4.2.1.24). Catalysed by porphobilinogen synthase: hemB (RMA_0836).
5. Porphobilinogen => Hydroxymethylbilane. 4 Porphobilinogen + H2O <=> Hydroxymethylbilane + 4 Ammonia (R00084, EC 2.5.1.61). Catalysed by hydroxymethylbilane synthase: hemC (RMA_0799).
6. Hydroxymethylbilane => Uroporphyrinogen III. Reaction R03165. No gene is listed for this step.
7. Uroporphyrinogen III => Coproporphyrinogen III. Uroporphyrinogen III <=> Coproporphyrinogen III + 4 CO2 (R03197, EC 4.1.1.37). Catalysed by uroporphyrinogen decarboxylase: hemE (RMA_1389).
8. Coproporphyrinogen III => Protoporphyrinogen IX. Coproporphyrinogen III + Oxygen <=> Protoporphyrinogen IX + 2 CO2 + 2 H2O (R03220, EC 1.3.3.3). Catalysed by coproporphyrinogen III oxidase: hemF (RMA_1385).
9. Protoporphyrinogen IX => Protoporphyrin. Protoporphyrinogen IX + 3 Acceptor <=> Protoporphyrin + 3 Reduced acceptor (R12605, EC 1.3.99.-). Catalysed by protoporphyrinogen IX oxidase: RMA_1387.
10. Protoporphyrin => Heme. Protoporphyrin + Fe2+ <=> Heme + 2 H+ (R00310, EC 4.98.1.1). Catalysed by protoporphyrin/coproporphyrin ferrochelatase: hemH (RMA_1388).

[Further reactions]
  Coproporphyrin III => Fe-coproporphyrin III. Fe-coproporphyrin III + 2 H+ <=> Coproporphyrin III + Fe2+ (R11329, EC 4.99.1.9). Catalysed by protoporphyrin/coproporphyrin ferrochelatase: hemH.
  Glycine => 5-Aminolevulinate. Succinyl-CoA + Glycine <=> 5-Aminolevulinate + CoA + CO2 (R00830, EC 2.3.1.37). Catalysed by 5-aminolevulinate synthase: hemA (RMA_1326).
  Uroporphyrinogen I => Coproporphyrinogen I. Uroporphyrinogen I <=> Coproporphyrinogen I + 4 CO2 (R04972, EC 4.1.1.37). Catalysed by uroporphyrinogen decarboxylase: hemE.
  Heme => Heme O. Heme + H2O + trans,trans-Farnesyl diphosphate <=> Heme O + Diphosphate (R07411, EC 2.5.1.141). Catalysed by heme o synthase: cyoB (RMA_0485).
  Heme O => Heme A. Heme O + H2O + 2 Acceptor <=> Heme A + 2 Reduced acceptor (R07412, EC 1.17.99.9). Catalysed by heme a synthase: coxW (RMA_0350).
